Pathway: Citrate cycle (TCA cycle) - Luteitalea sp. TBR-22
KEGG pathway lub00020
Organism: Luteitalea sp. TBR-22 (Prokaryotes > Bacteria > Acidobacteriota > Luteitalea)
Genes are placed on KEGG's reference pathway by orthology. The organism may not use every step.
Class: Metabolism > Carbohydrate metabolism

Citrate cycle (TCA cycle, Krebs cycle) (module M00009, complete in this genome)
Step 1: Acetyl-CoA + Oxaloacetate <=> Citrate. Citrate + CoA <=> Acetyl-CoA + H2O + Oxaloacetate (R00351, EC 2.3.3.1, 2.3.3.5). Catalysed by citrate synthase: gltA (TBR22_A21320), citZ (TBR22_A48510).
Step 2: Citrate <=> Isocitrate. Citrate <=> cis-Aconitate + H2O (R01325, EC 4.2.1.3). Catalysed by aconitate hydratase: TBR22_A35510. Then: Isocitrate <=> cis-Aconitate + H2O (R01900, EC 4.2.1.3). Catalysed by aconitate hydratase: TBR22_A35510. Alternatively: Citrate <=> Isocitrate (R01324, EC 4.2.1.3). Catalysed by aconitate hydratase: TBR22_A35510.
Step 3: Isocitrate => 2-Oxoglutarate. Isocitrate + NADP+ <=> Oxalosuccinate + NADPH + H+ (R01899, EC 1.1.1.42). Catalysed by isocitrate dehydrogenase: icd (TBR22_A10570), TBR22_A30660. Then: Oxalosuccinate <=> 2-Oxoglutarate + CO2 (R00268, EC 1.1.1.42). Catalysed by isocitrate dehydrogenase: icd, TBR22_A30660. Alternatively: Isocitrate + NADP+ <=> 2-Oxoglutarate + CO2 + NADPH + H+ (R00267, EC 1.1.1.42). Catalysed by isocitrate dehydrogenase: icd, TBR22_A30660. Alternatively: Isocitrate + NAD+ <=> 2-Oxoglutarate + CO2 + NADH + H+ (R00709, EC 1.1.1.41). Catalysed by isocitrate dehydrogenase (NAD+): TBR22_A45340.
Step 4: 2-Oxoglutarate + Enzyme N6-(lipoyl)lysine => [Dihydrolipoyllysine-residue succinyltransferase] S-succinyldihydrolipoyllysine. 2-Oxoglutarate + Thiamin diphosphate <=> 3-Carboxy-1-hydroxypropyl-ThPP + CO2 (R00621, EC 1.2.4.2). Catalysed by 2-oxoglutarate dehydrogenase E1 component: TBR22_A26690. Then: 3-Carboxy-1-hydroxypropyl-ThPP + Enzyme N6-(lipoyl)lysine <=> [Dihydrolipoyllysine-residue succinyltransferase] S-succinyldihydrolipoyllysine + Thiamin diphosphate (R03316, EC 1.2.4.2). Catalysed by 2-oxoglutarate dehydrogenase E1 component: TBR22_A26690. Alternatively: 2-Oxoglutarate + Enzyme N6-(lipoyl)lysine <=> [Dihydrolipoyllysine-residue succinyltransferase] S-succinyldihydrolipoyllysine + CO2 (R01700, EC 1.2.4.2). Catalysed by 2-oxoglutarate dehydrogenase E1 component: TBR22_A26690.
Step 5: [Dihydrolipoyllysine-residue succinyltransferase] S-succinyldihydrolipoyllysine <=> Succinyl-CoA + Enzyme N6-(dihydrolipoyl)lysine. Succinyl-CoA + Enzyme N6-(dihydrolipoyl)lysine <=> CoA + [Dihydrolipoyllysine-residue succinyltransferase] S-succinyldihydrolipoyllysine (R02570, EC 2.3.1.61). Catalysed by 2-oxoglutarate dehydrogenase E2 component (dihydrolipoamide succinyltransferase): odhB (TBR22_A26700), sucB (TBR22_A50350).
Step 6: Enzyme N6-(dihydrolipoyl)lysine <=> Enzyme N6-(lipoyl)lysine. Enzyme N6-(dihydrolipoyl)lysine + NAD+ <=> Enzyme N6-(lipoyl)lysine + NADH + H+ (R07618, EC 1.8.1.4). Catalysed by dihydrolipoyl dehydrogenase: lpd (TBR22_A36210), TBR22_A50360.
  Alternative to steps 4-5: 2-Oxoglutarate <=> Succinyl-CoA. 2 Reduced ferredoxin + Succinyl-CoA + CO2 + 2 H+ <=> 2 Oxidized ferredoxin + 2-Oxoglutarate + CoA (R01197, EC 1.2.7.11, 1.2.7.3). Catalysed by 2-oxoglutarate/2-oxoacid ferredoxin oxidoreductase subunit alpha: TBR22_A30570; 2-oxoglutarate/2-oxoacid ferredoxin oxidoreductase subunit beta: TBR22_A30560.
Step 7: Succinyl-CoA <=> Succinate. ATP + Succinate + CoA <=> ADP + Orthophosphate + Succinyl-CoA (R00405, EC 6.2.1.5). Catalysed by succinyl-CoA synthetase alpha subunit: sucD (TBR22_A30580); succinyl-CoA synthetase beta subunit: sucC (TBR22_A30590).
Step 8: Succinate <=> Fumarate. Quinone + Succinate <=> Hydroquinone + Fumarate (R02164, EC 1.3.5.1). Catalysed by succinate dehydrogenase flavoprotein subunit: sdhA (TBR22_A30610); succinate dehydrogenase iron-sulfur subunit: TBR22_A30620; succinate dehydrogenase cytochrome b subunit: TBR22_A30600.
Step 9: Fumarate <=> (S)-Malate. (S)-Malate <=> Fumarate + H2O (R01082, EC 4.2.1.2). Catalysed by fumarate hydratase, class II: fumC (TBR22_A44080).
Step 10: (S)-Malate <=> Oxaloacetate. (S)-Malate + NAD+ <=> Oxaloacetate + NADH + H+ (R00342, EC 1.1.1.37). Catalysed by malate dehydrogenase: mdh (TBR22_A30650), TBR22_A50300.

Pyruvate oxidation, pyruvate => acetyl-CoA (module M00307, complete in this genome)
Step 1: Pyruvate + Thiamin diphosphate => 2-(alpha-Hydroxyethyl)thiamine diphosphate. Pyruvate + Thiamin diphosphate <=> 2-(alpha-Hydroxyethyl)thiamine diphosphate + CO2 (R00014, EC 1.2.4.1). Catalysed by pyruvate dehydrogenase E1 component: TBR22_A36230.
Step 2: 2-(alpha-Hydroxyethyl)thiamine diphosphate + Enzyme N6-(lipoyl)lysine <=> [Dihydrolipoyllysine-residue acetyltransferase] S-acetyldihydrolipoyllysine + Thiamin diphosphate (R03270, EC 1.2.4.1). Catalysed by pyruvate dehydrogenase E1 component: TBR22_A36230.
Step 3: [Dihydrolipoyllysine-residue acetyltransferase] S-acetyldihydrolipoyllysine <=> Acetyl-CoA + Enzyme N6-(dihydrolipoyl)lysine. Acetyl-CoA + Enzyme N6-(dihydrolipoyl)lysine <=> CoA + [Dihydrolipoyllysine-residue acetyltransferase] S-acetyldihydrolipoyllysine (R02569, EC 2.3.1.12). Catalysed by pyruvate dehydrogenase E2 component (dihydrolipoyllysine-residue acetyltransferase): TBR22_A36220.
  Alternative to steps 1-3: Pyruvate => Acetyl-CoA. Pyruvate + CoA + NAD+ <=> Acetyl-CoA + CO2 + NADH + H+ (R00209, EC 1.2.1.104). Catalysed by pyruvate dehydrogenase E1 component: TBR22_A36230; dihydrolipoyl dehydrogenase: lpd, TBR22_A50360; pyruvate dehydrogenase E2 component (dihydrolipoyllysine-residue acetyltransferase): TBR22_A36220. Alternatively: 2 Reduced ferredoxin + Acetyl-CoA + CO2 + 2 H+ <=> 2 Oxidized ferredoxin + Pyruvate + CoA (R01196, EC 1.2.7.1, 1.2.7.11). Catalysed by 2-oxoglutarate/2-oxoacid ferredoxin oxidoreductase subunit alpha: TBR22_A30570; 2-oxoglutarate/2-oxoacid ferredoxin oxidoreductase subunit beta: TBR22_A30560; pyruvate-ferredoxin/flavodoxin oxidoreductase: nifJ-1 (TBR22_A12260). Alternatively: Pyruvate + CoA + Oxidized flavodoxin <=> Acetyl-CoA + CO2 + Reduced flavodoxin (R10866, EC 1.2.8.1). Catalysed by pyruvate-ferredoxin/flavodoxin oxidoreductase: nifJ-1.
Step 4: Enzyme N6-(dihydrolipoyl)lysine <=> Enzyme N6-(lipoyl)lysine. Reaction R07618 (lpd, TBR22_A50360), as in step 6 of module M00009.

Further reactions
  Oxaloacetate => Phosphoenolpyruvate. GTP + Oxaloacetate <=> GDP + Phosphoenolpyruvate + CO2 (R00431, EC 4.1.1.32). Catalysed by phosphoenolpyruvate carboxykinase (GTP): pckG (TBR22_A16440).
  Oxaloacetate => Phosphoenolpyruvate. ITP + Oxaloacetate <=> IDP + Phosphoenolpyruvate + CO2 (R00726, EC 4.1.1.32). Catalysed by phosphoenolpyruvate carboxykinase (GTP): pckG.

Modules complete in this genome
  Citrate cycle, first carbon oxidation, oxaloacetate => 2-oxoglutarate (M00010)
  Citrate cycle, second carbon oxidation, 2-oxoglutarate => oxaloacetate (M00011)
  Citrate cycle (TCA cycle, Krebs cycle) (M00009)
  Pyruvate oxidation, pyruvate => acetyl-CoA (M00307)
